One subsystem of AGORA2 Bacillus subtilis B 1, a genome-scale metabolic model of Bacillus subtilis B 1, version 2.01: 40 reactions and 31 genes.

1. (R)-2,3-Dihydroxy-3-methylpentanoate:NADP+ oxidoreductase, EC 1.1.1.86
   (R)-2,3-Dihydroxy-3-methylpentanoate + NADP+ ⇌ (R)-3-Hydroxy-3-methyl-2-oxopentanoate + H+ + NADPH  (cytosol)
   Genes: Bacillus_subtilis_B_1__.RAST.CDS.3769

2. (S)-2-Aceto-2-hydroxybutanoate isomerase, EC 1.1.1.86, 5.4.99.3
   (S)-2-Aceto-2-hydroxybutanoate ⇌ (R)-3-Hydroxy-3-methyl-2-oxopentanoate  (cytosol)
   Genes: Bacillus_subtilis_B_1__.RAST.CDS.3769

3. (S)-2-methylbutanoyl-CoA:enzyme N6-(dihydrolipoyl)lysine S-(2-methylbutanoyl)transferase, EC 2.3.1.168
   2-methylbutanoyl-CoA(4-) + dihydrolipoamide ⇌ S-(2-Methylbutanoyl)-dihydrolipoamide + CoA  (cytosol)
   Genes: Bacillus_subtilis_B_1__.RAST.CDS.3445

4. 3-methylbutanoyl-CoA:enzyme N6-(dihydrolipoyl)lysine, EC 2.3.1.168
   dihydrolipoamide + Isovaleryl-CoA ⇌ S-(2-Methylbutanoyl)-dihydrolipoamide + CoA  (cytosol)
   Genes: Bacillus_subtilis_B_1__.RAST.CDS.3445

5. LPAMMBT2, EC 1.2.4.4
   2-Methyl-1-hydroxybutyl-TPP + lipoamide ⇌ S-(2-Methylbutanoyl)-dihydrolipoamide + Thiamine diphosphate  (cytosol)
   Genes: Bacillus_subtilis_B_1__.RAST.CDS.3446 and Bacillus_subtilis_B_1__.RAST.CDS.3447

6. Branched-chain alpha-keto acid dehydrogenase, E1 component, beta subunit (EC 1.2.4.4)
   3-methyl-2-oxobutanoate + H+ + Thiamine diphosphate → 2-Methyl-1-hydroxypropyl-TPP + CO2  (cytosol)
   Genes: Bacillus_subtilis_B_1__.RAST.CDS.3447 and Bacillus_subtilis_B_1__.RAST.CDS.3446

7. LPAMMPT, EC 1.2.4.4
   2-Methyl-1-hydroxypropyl-TPP + lipoamide ⇌ S-(2-Methylpropanoyl)-dihydrolipoamide + Thiamine diphosphate  (cytosol)
   Genes: Bacillus_subtilis_B_1__.RAST.CDS.3446 and Bacillus_subtilis_B_1__.RAST.CDS.3447

8. 2-methylpropanoyl-coa[c]:enzyme N6-(dihydrolipoyl)lysine, EC 2.3.1.168
   dihydrolipoamide + isobutyryl-CoA(4-) ⇌ S-(2-Methylpropanoyl)-dihydrolipoamide + CoA  (cytosol)
   Genes: Bacillus_subtilis_B_1__.RAST.CDS.3445

9. 3 methyl 2 oxopentanoate decarboxylase, EC 1.2.4.4
   3-methyl-2-oxopentanoate + H+ + Thiamine diphosphate → 2-Methyl-1-hydroxybutyl-TPP + CO2  (cytosol)
   Genes: Bacillus_subtilis_B_1__.RAST.CDS.3446 and Bacillus_subtilis_B_1__.RAST.CDS.3447

10. 4-methyl-2-oxopentanoate decarboxylase, EC 1.2.4.4
   4-methyl-2-oxopentanoate + H+ + Thiamine diphosphate → 3-Methyl-1-hydroxybutyl-TPP + CO2  (cytosol)
   Genes: Bacillus_subtilis_B_1__.RAST.CDS.3446 and Bacillus_subtilis_B_1__.RAST.CDS.3447

11. LPAMMBT, EC 1.2.4.4
   3-Methyl-1-hydroxybutyl-TPP + lipoamide ⇌ S-(3-Methylbutanoyl)-dihydrolipoamide + Thiamine diphosphate  (cytosol)
   Genes: Bacillus_subtilis_B_1__.RAST.CDS.3446 and Bacillus_subtilis_B_1__.RAST.CDS.3447

12. (S)-2-Aceto-2-hydroxybutanoate pyruvate-lyase (carboxylating), EC 2.2.1.6
   2-Oxobutanoate + Hydroxy ethyl Thiamin diphosphate ⇌ (S)-2-Aceto-2-hydroxybutanoate + Thiamine diphosphate  (cytosol)
   Genes: Bacillus_subtilis_B_1__.RAST.CDS.3771 and Bacillus_subtilis_B_1__.RAST.CDS.3770

13. pyruvatethiamin diphosphate acetaldehydetransferase, EC 2.2.1.6
   H+ + Pyruvate + Thiamine diphosphate → CO2 + Hydroxy ethyl Thiamin diphosphate  (cytosol)
   Genes: (Bacillus_subtilis_B_1__.RAST.CDS.3771 and Bacillus_subtilis_B_1__.RAST.CDS.3770) or Bacillus_subtilis_B_1__.RAST.CDS.614 or (Bacillus_subtilis_B_1__.RAST.CDS.2132 and Bacillus_subtilis_B_1__.RAST.CDS.2131)

14. 2-Acetolactate pyruvate-lyase (carboxylating), EC 2.2.1.6
   (S)-2-Acetolactate + Thiamine diphosphate ⇌ Hydroxy ethyl Thiamin diphosphate + Pyruvate  (cytosol)
   Genes: (Bacillus_subtilis_B_1__.RAST.CDS.3771 and Bacillus_subtilis_B_1__.RAST.CDS.3770) or Bacillus_subtilis_B_1__.RAST.CDS.614

15. Lipoamide synthase, EC 1.2.4.1
   S-Acetyldihydrolipoamide + Thiamine diphosphate → Hydroxy ethyl Thiamin diphosphate + lipoamide  (cytosol)
   Genes: Bacillus_subtilis_B_1__.RAST.CDS.2132 and Bacillus_subtilis_B_1__.RAST.CDS.2131

16. (S)-2-methylbutanoyl-CoA:oxygen 2,3-oxidoreductase, EC 1.3.8.1
   2 2-methylbutanoyl-CoA(4-) + O2 → 2 2-methylcrotonoyl-CoA(4-) + 2 H2O  (cytosol)
   Genes: Bacillus_subtilis_B_1__.RAST.CDS.2690 or Bacillus_subtilis_B_1__.RAST.CDS.3457 or Bacillus_subtilis_B_1__.RAST.CDS.946

17. 3-Methylbutanoyl-CoA:(acceptor) 2,3-oxidoreductase, EC 1.3.8.4
   FAD + Isovaleryl-CoA ⇌ 3-methylbut-2-enoyl-CoA(4-) + FADH2  (cytosol)
   Genes: Bacillus_subtilis_B_1__.RAST.CDS.2550

18. Methylcrotonyl-CoA carboxylase ireversible, EC 6.4.1.4
   3-methylbut-2-enoyl-CoA(4-) + ATP + Bicarbonate → trans-3-methylglutaconyl-CoA(5-) + ADP + H+ + phosphate  (cytosol)
   Genes: unknown gene and Bacillus_subtilis_B_1__.RAST.CDS.2544

19. (S)-3-Hydroxy-3-methylglutaryl-CoA hydro-lyase, EC 4.2.1.18
   Hydroxymethylglutaryl-CoA ⇌ trans-3-methylglutaconyl-CoA(5-) + H2O  (cytosol)
   Genes: Bacillus_subtilis_B_1__.RAST.CDS.2395

20. acyl-CoA dehydrogenase (Isobutiryl-CoA), EC 1.3.8.1
   2 isobutyryl-CoA(4-) + O2 → 2 2-Methylprop-2-enoyl-CoA + 2 H2O  (cytosol)
   Genes: Bacillus_subtilis_B_1__.RAST.CDS.3457 or Bacillus_subtilis_B_1__.RAST.CDS.946 or Bacillus_subtilis_B_1__.RAST.CDS.2690

21. dihydroxy-acid dehydratase (2,3-dihydroxy-3-methylbutanoate), EC 4.2.1.9
   (R)-2,3-Dihydroxy-3-methylbutanoate → 3-methyl-2-oxobutanoate + H2O  (cytosol)
   Genes: Bacillus_subtilis_B_1__.RAST.CDS.2953

22. 3-methyl-2-oxobutanoate synthase, EC 2.3.3.13, 4.1.3.12
   3-Carboxy-3-hydroxy-4-methylpentanoate + CoA + H+ ⇌ 3-methyl-2-oxobutanoate + Acetyl-CoA + H2O  (cytosol)
   Genes: Bacillus_subtilis_B_1__.RAST.CDS.3768

23. Valine dehydrogenase (NAD+), EC 1.4.1.23
   H2O + NAD+ + L-valine ⇌ 3-methyl-2-oxobutanoate + H+ + NADH + Ammonium  (cytosol)
   Genes: Bacillus_subtilis_B_1__.RAST.CDS.3450

24. Valine Transaminase, EC 2.6.1.42, 2.6.1.6
   2-Oxoglutarate + L-valine ⇌ 3-methyl-2-oxobutanoate + L-glutamate  (cytosol)
   Genes: Bacillus_subtilis_B_1__.RAST.CDS.348 or Bacillus_subtilis_B_1__.RAST.CDS.3318

25. Isoleucine Transaminase, EC 2.6.1.42
   2-Oxoglutarate + L-isoleucine ⇌ 3-methyl-2-oxopentanoate + L-glutamate  (cytosol)
   Genes: Bacillus_subtilis_B_1__.RAST.CDS.348 or Bacillus_subtilis_B_1__.RAST.CDS.3318

26. Leucine Transaminase, EC 2.6.1.42, 2.6.1.6, 2.6.1.67
   2-Oxoglutarate + L-leucine ⇌ 4-methyl-2-oxopentanoate + L-glutamate  (cytosol)
   Genes: Bacillus_subtilis_B_1__.RAST.CDS.3318 or Bacillus_subtilis_B_1__.RAST.CDS.348

27. Dihydroxy-acid dehydratase (2,3-dihydroxy-3-methylpentanoate), EC 4.2.1.9
   (R)-2,3-Dihydroxy-3-methylpentanoate → 3-methyl-2-oxopentanoate + H2O  (cytosol)
   Genes: Bacillus_subtilis_B_1__.RAST.CDS.2953

28. 3 hydroxyisobutyrate dehydrogenase, EC 1.1.1.31
   3-hydroxy-2-methylpropanoate + NAD+ → 2-methyl-3-oxopropanoate + H+ + NADH  (cytosol)
   Genes: Bacillus_subtilis_B_1__.RAST.CDS.1218 or Bacillus_subtilis_B_1__.RAST.CDS.944

29. methylmalonate-semialdehyde dehydrogenase, EC 1.2.1.27
   2-methyl-3-oxopropanoate + CoA + NAD+ → CO2 + NADH + Propanoyl-CoA  (cytosol)
   Genes: Bacillus_subtilis_B_1__.RAST.CDS.227

30. 3-isopropylmalate dehydrogenase (EC 1.1.1.85)
   3-Carboxy-2-hydroxy-4-methylpentanoate + NAD+ ⇌ 3-Carboxy-4-methyl-2-oxopentanoate + H+ + NADH  (cytosol)
   Genes: Bacillus_subtilis_B_1__.RAST.CDS.3767

31. 3-isopropylmalate dehydratase, EC 4.2.1.33
   3-Carboxy-2-hydroxy-4-methylpentanoate ⇌ 2-Isopropylmaleate + H2O  (cytosol)
   Genes: Bacillus_subtilis_B_1__.RAST.CDS.3765 or Bacillus_subtilis_B_1__.RAST.CDS.3766 or (Bacillus_subtilis_B_1__.RAST.CDS.3765 and Bacillus_subtilis_B_1__.RAST.CDS.3766)

32. 2-isopropylmalate hydratase, EC 4.2.1.33
   2-Isopropylmaleate + H2O ⇌ 3-Carboxy-3-hydroxy-4-methylpentanoate  (cytosol)
   Genes: Bacillus_subtilis_B_1__.RAST.CDS.3765 or Bacillus_subtilis_B_1__.RAST.CDS.3766 or (Bacillus_subtilis_B_1__.RAST.CDS.3766 and Bacillus_subtilis_B_1__.RAST.CDS.3765)

33. ketol-acid reductoisomerase (2,3-dihydroxy-3-methylbutanoate), EC 1.1.1.86
   (R)-2,3-Dihydroxy-3-methylbutanoate + NADP+ ⇌ (S)-2-Acetolactate + H+ + NADPH  (cytosol)
   Genes: Bacillus_subtilis_B_1__.RAST.CDS.3769

34. (S)-2-Acetolactate isomerase, EC 5.4.99.3, 1.1.1.86
   (S)-2-Acetolactate ⇌ 2-Oxo-3-hydroxyisovalerate  (cytosol)
   Genes: Bacillus_subtilis_B_1__.RAST.CDS.3769

35. ketol-acid reductoisomerase (2,3-dihydroxy-3-methylbutanoate), EC 1.1.1.86
   (R)-2,3-Dihydroxy-3-methylbutanoate + NADP+ ⇌ 2-Oxo-3-hydroxyisovalerate + H+ + NADPH  (cytosol)
   Genes: Bacillus_subtilis_B_1__.RAST.CDS.3769

36. L-leucine:NAD+ oxidoreductase(deaminating) irreversible
   H2O + L-leucine + NAD+ → 4-methyl-2-oxopentanoate + H+ + NADH + Ammonium  (cytosol)
   Genes: Bacillus_subtilis_B_1__.RAST.CDS.3450

37. ile-L[c]:nad[c]+ oxidoreductase(deaminating) irreversible
   H2O + L-isoleucine + NAD+ → 3-methyl-2-oxopentanoate + H+ + NADH + Ammonium  (cytosol)
   Genes: Bacillus_subtilis_B_1__.RAST.CDS.3450

38. 2-Methylacetyl-CoA thiolase, EC 2.3.1.16
   2-methylacetoacetyl-CoA(4-) + CoA → Acetyl-CoA + Propanoyl-CoA  (cytosol)
   Genes: Bacillus_subtilis_B_1__.RAST.CDS.3459 or (Bacillus_subtilis_B_1__.RAST.CDS.1700 or Bacillus_subtilis_B_1__.RAST.CDS.945)

39. methylmalonate-semialdehyde dehydrogenase (malonic semialdehyde), EC 1.2.1.27
   CoA + 3-oxopropanoate + NAD+ → Acetyl-CoA + CO2 + NADH  (cytosol)
   Genes: Bacillus_subtilis_B_1__.RAST.CDS.227

40. 3-oxoacid CoA-transferase (Succinyl-CoA: acetoacetate), EC 2.8.3.5
   Acetoacetate + Succinyl-CoA → Acetoacetyl-CoA + Succinate  (cytosol)
   Genes: Bacillus_subtilis_B_1__.RAST.CDS.2532 or Bacillus_subtilis_B_1__.RAST.CDS.2533

Subsystem: Valine, leucine, and isoleucine metabolism